EMBL GEMs Sediminibacterium ginsengisoli DSM 22335: Central Metabolism
Organism: Sediminibacterium ginsengisoli DSM 22335
6 reactions and 11 genes.
The model file names no subsystems; reactions are grouped by the subsystem or pathway that their identifiers have in BiGG, VMH, KEGG or MetaCyc, so a group may be only a fragment of its pathway.

1. Glycerol-3-phosphate dehydrogenase (FAD) (G3PD), EC 1.1.99.5
   FAD + Glycerol 3-phosphate → Dihydroxyacetone phosphate + FADH2  (cytosol)
   Genes: WP_078830644.1

2. Gamma-hydroxybutyrate dehydrogenase (NADPH) (GHBDHy), EC 1.1.1.-, 1.1.1.
   H+ + NADPH + Succinic semialdehyde ⇌ Gamma-hydroxybutyrate + NADP+  (cytosol)
   Genes: WP_078831497.1

3. Isobutyryl-CoA mutase (IBTMr), EC 5.4.99.13
   Butanoyl-CoA ⇌ Isobutyryl-CoA  (cytosol)
   Genes: WP_078831119.1 and WP_078831589.1

4. Inositol 2-dehydrogenase (INS2D), EC 1.1.1.18
   Myo-Inositol + NAD+ → H+ + NADH + 2-Inosose  (cytosol)
   Genes: WP_078830474.1 or WP_078830632.1

5. 3-oxoacid CoA-transferase (Succinyl-CoA: acetoacetate) (OCOAT1), EC 2.8.3.5
   Acetoacetate + Succinyl-CoA → Acetoacetyl-CoA + Succinate  (cytosol)
   Genes: WP_078832839.1 or (WP_078832838.1 and WP_078832839.1)

6. Fumarate reductase / succinate dehydrogenase (irreversible) (periplasmic, membrane potential dissipating) (FRD2rpp)
   Menaquinone 8 [cytosol] + Succinate [cytosol] + 2 H+ [periplasm] → Fumarate [cytosol] + 2 H+ [cytosol] + Menaquinol 8 [cytosol]
   Genes: WP_078832267.1 and WP_078832268.1 and WP_078832269.1